Organism: Zoysia japonica ssp. nagirizaki
Source: MapMan bin assignment (PLAZA 5.0)

Peroxisomal acetyl-CoA synthetase (2):
Zjn_sc00002.1.g04170.1.sm.mkhc, Zjn_sc00003.1.g02910.1.sm.mkhc

MapMan bin: Lipid metabolism > lipid degradation > fatty acid degradation > glyoxylate cycle > acetate-malate shunt
Identifier: 5.7.3.6.6
Parent bin: Lipid metabolism > lipid degradation > fatty acid degradation > glyoxylate cycle
Child terms with annotated genes: Lipid metabolism > lipid degradation > fatty acid degradation > glyoxylate cycle > acetate-malate shunt > peroxisomal acetyl-CoA synthetase (ACN/BZU) (2)
